AGORA2 Bacteroides acidifaciens 1e8A: Biotin metabolism
Organism: Bacteroides acidifaciens 1e8A
4 reactions and 9 genes.

- L-alanine + H+ + Pimeloyl-CoA <-> 8-Amino-7-oxononanoate + CO2 + CoA in the cytosol. 8-amino-7-oxononanoate synthase (EC 2.3.1.47), encoded by VK10_RS17985 or VK10_RS07045.
- 8-Amino-7-oxononanoate + S-Adenosyl-L-methionine <-> S-Adenosyl-4-methylthio-2-oxobutanoate + 7,8-Diaminononanoate in the cytosol. adenosylmethionine-8-amino-7-oxononanoate transaminase (EC 2.6.1.62), encoded by VK10_RS17980.
- ATP + CO2 + 7,8-Diaminononanoate -> ADP + Dethiobiotin + 3 H+ + phosphate in the cytosol. dethiobiotin synthase (EC 6.3.3.3), encoded by VK10_RS17995 or VK10_RS18000.
- Holocarboxylase (biotin covalent bound to Lys residue of apoC) + ATP + Bicarbonate -> ADP + Carboxybiotin-carboxyl-carrier protein + H+ + phosphate in the cytosol. biotin-carboxyl-carrier-protein:carbon-dioxide ligase (ADP-forming), encoded by (VK10_RS08885 or VK10_RS03250) and unknown genes and (VK10_RS03255 or VK10_RS08890).

Genes: VK10_RS17980, VK10_RS17985, VK10_RS07045, VK10_RS08885, VK10_RS03250, VK10_RS03255, VK10_RS08890, VK10_RS17995, VK10_RS18000